One subsystem of 2219225.11 (emmamglass/ProbioticsAndWomensHealth), a genome-scale metabolic model of Pseudomonas asiatica: 9 reactions and 13 genes.
The model file names no subsystems; reactions are grouped by the subsystem or pathway that their identifiers have in BiGG, VMH, KEGG or MetaCyc, so a group may be only a fragment of its pathway.
Identifiers like ppuh:B479_15820 are KEGG genes, often of other species, which seem to stand in for this genome's matching genes.

- Glucurone + 2 H2O + NAD ⇌ D-Glucarate + NADH + 3 H+ in the cytosol. D-Glucuronolactone:NAD+ oxidoreductase (EC 1.2.1.3), encoded by ppuh:B479_15820 or cnc:CNE_BB1p05400 or ppu:PP_5258 or bxe:Bxe_A0172.
- D-Glucarate ⇌ 5-Dehydro-4-deoxy-D-glucarate + H2O in the cytosol. D-Glucarate hydro-lyase (EC 4.2.1.40), encoded by ppuh:B479_23220.
- 5-Dehydro-4-deoxy-D-glucarate + H+ → H2O + CO2 + 2,5-Dioxopentanoate in the cytosol. 5-Dehydro-4-deoxy-D-glucarate hydro-lyase (decarboxylating) (EC 4.2.1.41), encoded by ppuh:B479_15380.
- D-Glucarate ⇌ 2-Dehydro-3-deoxy-D-glucarate + H2O in the cytosol. D-glucarate hydro-lyase (EC 4.2.1.40), encoded by ppuh:B479_23220.
- L-Galactose + NAD ⇌ L-Galactono-1,4-lactone + NADH + H+ in the cytosol. L-Galactose:Nad+ 1-Oxidoreductase (EC 1.1.1.122, 1.1.1.316), encoded by vba:IMCC26134_07685 or cmiu:B1H56_09470.
- L-Arabinonate → 2-Dehydro-3-deoxy-L-pentonate + H2O in the cytosol. L-Arabinonate hydro-lyase (EC 4.2.1.25), encoded by ppuh:B479_10665.
- D-Mucic acid → H2O + 5-Dehydro-4-deoxy-D-glucarate in the cytosol. D-galactarate hydro-lyase (EC 4.2.1.42), encoded by ppuh:B479_15390 or ppf:Pput_3100.
- L-Gulonolactone + H2O ⇌ Gulonate + H+ in the cytosol. L-Gulono-1,4-lactone lactonohydrolase (EC 3.1.1.17, 3.1.1.25), encoded by ppuh:B479_13050.
- L-Ascorbate 6-phosphate + H2O ⇌ 3-keto-L-gulonate-6-phosphate in the cytosol. L-ascorbate 6-phosphate lactonase (EC 3.1.1.-), encoded by saci:Sinac_5692.

Genes: ppuh:B479_15820, cnc:CNE_BB1p05400, ppu:PP_5258, bxe:Bxe_A0172, vba:IMCC26134_07685, cmiu:B1H56_09470, ppuh:B479_10665, ppuh:B479_23220, ppuh:B479_15380, ppuh:B479_15390, ppf:Pput_3100, ppuh:B479_13050, saci:Sinac_5692

Subsystem: Ascorbate and aldarate metabolism